EMBL GEMs Nitrospira moscoviensis NSP M 1: Methionine Metabolism
Organism: Nitrospira moscoviensis NSP M 1
9 reactions and 8 genes.
The model file names no subsystems; reactions are grouped by the subsystem or pathway that their identifiers have in BiGG, VMH, KEGG or MetaCyc, so a group may be only a fragment of its pathway.

1. Adenosylhomocysteinase (AHCi), EC 3.3.1.1
   S-Adenosyl-L-homocysteine + H2O <=> Adenosine + L-Homocysteine  (cytosol)
   Genes: WP_053378527.1

2. Methionine synthase (METS), EC 2.1.1.13
   5-Methyltetrahydrofolate + L-Homocysteine => H+ + L-Methionine + 5,6,7,8-Tetrahydrofolate  (cytosol)
   Genes: WP_083448359.1

3. Methionine adenosyltransferase (METAT), EC 2.5.1.6
   ATP + H2O + L-Methionine => S-Adenosyl-L-methionine + Phosphate + Diphosphate  (cytosol)
   Genes: WP_053378528.1

4. Methionine oxidation (spontaneous) (METOX1s)
   Hydrogen peroxide + L-Methionine => H2O + L-Methionine Sulfoxide  (cytosol)
   Genes: none (spontaneous)

5. L-methionine-S-oxide reductase (METSOXR1), EC 1.8.4.14
   L-Methionine Sulfoxide + Reduced thioredoxin => H2O + L-Methionine + Oxidized thioredoxin  (cytosol)
   Genes: WP_053378022.1 or WP_053378253.1 or (WP_053378253.1 and WP_083447818.1)

6. Methionine oxidation 2 (spontaneous) (METOX2s)
   Hydrogen peroxide + L-Methionine => H2O + L-methionine-R-sulfoxide  (cytosol)
   Genes: none (spontaneous)

7. L-methionine-R-sulfoxide reductase (METSOXR2), EC 1.8.4.14
   L-methionine-R-sulfoxide + Reduced thioredoxin => H2O + L-Methionine + Oxidized thioredoxin  (cytosol)
   Genes: WP_053378253.1 or (WP_053379861.1 and WP_083447818.1)

8. METS (METS_1), EC 2.1.1.13
   5-Methyltetrahydrofolate + L-Homocysteine => L-Methionine + 5,6,7,8-Tetrahydrofolate  (cytosol)
   Genes: WP_083448359.1

9. S-adenosylhomocysteine nucleosidase (AHCYSNS), EC 3.2.2.9
   S-Adenosyl-L-homocysteine + H2O => Adenine + S-Ribosyl-L-homocysteine  (cytosol)
   Genes: WP_053378543.1